Glutathione metabolism in Halovibrio variabilis

Class: Sulfur metabolism. Proteins placed by automatic annotation (unreviewed entries).

Member: glutathione gamma-glutamate hydrolase (EC 3.4.19.13); gamma-glutamyltransferase (EC 2.3.2.2). Genes: HVA01_28850 (A0A511URN1)
  an S-substituted glutathione + H2O = an S-substituted L-cysteinylglycine + L-glutamate [RHEA:59468]
  an N-terminal (5-L-glutamyl)-[peptide] + an alpha-amino acid = 5-L-glutamyl amino acid + an N-terminal L-alpha-aminoacyl-[peptide] [RHEA:23904]
  glutathione + H2O = L-cysteinylglycine + L-glutamate [RHEA:28807]
